RNA biosynthesis > transcriptional regulation > transcription factor (LFY)
Trochodendron aralioides, MapMan bin assignment (PLAZA 5.0)

Identifier: 15.5.38
Parent bin: RNA biosynthesis > transcriptional regulation

Genes assigned to this bin (1):
- TAR374G0192
